One subsystem of AGORA2 Clostridium hiranonis TO 931 DSM 13275, a genome-scale metabolic model of Clostridium hiranonis TO 931 DSM 13275, version 2.01: 5 reactions and 7 genes.

1. (5-Glutamyl)-peptide:amino-acid 5-glutamyltransferase, EC 2.3.2.2
   L-3-Cyanoalanine + L-glutamate + H+ ⇌ gamma-Glutamyl-beta-cyanoalanine + H2O  (cytosol)
   Genes: 500633.7.peg.1155

2. (5-Glutamyl)-peptide:amino-acid 5-glutamyltransferase, EC 2.3.2.2
   L-3-Cyanoalanine + L-glutamate + 2 H+ → gamma-Glutamyl-3-aminopropiononitrile + CO2 + H2O  (cytosol)
   Genes: 500633.7.peg.1155

3. Alanyl Aminopeptidase (Cys-Gly), EC 3.4.11.1, 3.4.11.2, 3.4.11.23, 3.4.13.-, 3.4.13.18
   L-cysteinylglycine + H2O → L-cysteine + Glycine  (cytosol)
   Genes: 500633.7.peg.1506 or 500633.7.peg.1647 or 500633.7.peg.1732 or 500633.7.peg.651 or 500633.7.peg.835

4. Gamma-glutamyltransferase, EC 2.3.2.2
   L-cysteinylglycine + L-glutamate → Reduced glutathione + H2O  (cytosol)
   Genes: 500633.7.peg.1155

5. Glutathione Peroxidase, EC 1.11.1.9
   2 Reduced glutathione + Hydrogen peroxide → Oxidized glutathione + 2 H2O  (cytosol)
   Genes: 500633.7.peg.150

Subsystem: Glutathione metabolism